A KEGG organism pathway
Organism: Prevotella herbatica (Prokaryotes > Bacteria > Bacteroidota > Prevotella)
Projected from a reference pathway through KEGG orthologs, so not all of it need apply to this organism.

## Reaction sequence 1
1. D-Fructose 6-phosphate <=> D-Mannose 6-phosphate. D-Mannose 6-phosphate <=> D-Fructose 6-phosphate (R00772, EC 5.3.1.8). Catalysed by mannose-6-phosphate isomerase: prwr041_03240.
2. D-Mannose 6-phosphate <=> D-Mannose 1-phosphate (R01818, EC 5.4.2.8). Catalysed by phosphomannomutase: prwr041_17670.
3. D-Mannose 1-phosphate <=> GDP-mannose. GTP + D-Mannose 1-phosphate <=> Diphosphate + GDP-mannose (R00885, EC 2.7.7.13). Catalysed by mannose-1-phosphate guanylyltransferase: prwr041_01220, prwr041_09190.

## Reaction sequence 2
1. UDP-glucose <=> UDP-alpha-D-galactose (R00291, EC 5.1.3.2). Catalysed by UDP-glucose 4-epimerase: prwr041_16310, prwr041_22070.
2. UDP-alpha-D-galactose <=> UDP-alpha-D-galactofuranose (R00505, EC 5.4.99.9). Catalysed by UDP-galactopyranose mutase: prwr041_19430.

## Reaction sequence 3 (genes listed for only part of it)
1. D-Fructose 6-phosphate => D-Glucosamine 6-phosphate. L-Glutamine + D-Fructose 6-phosphate <=> L-Glutamate + D-Glucosamine 6-phosphate (R00768, EC 2.6.1.16). Catalysed by glutamine---fructose-6-phosphate transaminase (isomerizing): glmS (prwr041_00810).
2. D-Glucosamine 6-phosphate <=> alpha-D-Glucosamine 1-phosphate. Reaction R02060. No gene is listed for this step.
3. alpha-D-Glucosamine 1-phosphate => N-Acetyl-alpha-D-glucosamine 1-phosphate. Reaction R05332. No gene is listed for this step.
4. N-Acetyl-alpha-D-glucosamine 1-phosphate => UDP-N-acetyl-alpha-D-glucosamine. Reaction R00416. No gene is listed for this step.
5. UDP-N-acetyl-alpha-D-glucosamine => UDP-N-acetyl-3-(1-carboxyvinyl)-D-glucosamine. Phosphoenolpyruvate + UDP-N-acetyl-alpha-D-glucosamine <=> UDP-N-acetyl-3-(1-carboxyvinyl)-D-glucosamine + Orthophosphate (R00660, EC 2.5.1.7). Catalysed by UDP-N-acetylglucosamine 1-carboxyvinyltransferase: murA (prwr041_14900).
6. UDP-N-acetyl-3-(1-carboxyvinyl)-D-glucosamine => UDP-N-acetylmuramate. UDP-N-acetylmuramate + NAD+ <=> UDP-N-acetyl-3-(1-carboxyvinyl)-D-glucosamine + NADH + H+ (R03191, EC 1.3.1.98). Catalysed by UDP-N-acetylmuramate dehydrogenase: murB (prwr041_01450). Alternatively: UDP-N-acetylmuramate + NADP+ <=> UDP-N-acetyl-3-(1-carboxyvinyl)-D-glucosamine + NADPH + H+ (R03192, EC 1.3.1.98). Catalysed by UDP-N-acetylmuramate dehydrogenase: murB.

## Reaction sequence 4 (genes listed for only part of it)
1. alpha-D-Glucose => alpha-D-Glucose 6-phosphate. ATP + alpha-D-Glucose <=> ADP + alpha-D-Glucose 6-phosphate (R01786, EC 2.7.1.2). Catalysed by glucokinase: prwr041_20540.
2. alpha-D-Glucose 6-phosphate <=> D-Glucose 1-phosphate. D-Glucose 1-phosphate <=> alpha-D-Glucose 6-phosphate (R00959, EC 5.4.2.2). Catalysed by phosphoglucomutase: prwr041_23670.
3. D-Glucose 1-phosphate <=> UDP-glucose. Reaction R00289. No gene is listed for this step.

## Further reactions
UDP-glucose => UDP-glucuronate. UDP-glucose + H2O + 2 NAD+ <=> UDP-glucuronate + 2 NADH + 2 H+ (R00286, EC 1.1.1.22). Catalysed by UDPglucose 6-dehydrogenase: prwr041_00300, ugd (prwr041_16140).
alpha-D-Galactose => alpha-D-Galactose 1-phosphate. ATP + alpha-D-Galactose <=> ADP + alpha-D-Galactose 1-phosphate (R01092, EC 2.7.1.6). Catalysed by galactokinase: prwr041_25090.
D-Glucosamine 6-phosphate => D-Fructose 6-phosphate. D-Glucosamine 6-phosphate + H2O <=> D-Fructose 6-phosphate + Ammonia (R00765, EC 3.5.99.6). Catalysed by glucosamine-6-phosphate deaminase: nagB (prwr041_17150), prwr041_17160.
UDP-N-acetyl-alpha-D-glucosamine <=> UDP-N-acetyl-D-mannosamine (R00420, EC 5.1.3.14). Catalysed by UDP-N-acetylglucosamine 2-epimerase (non-hydrolysing): prwr041_01740.
Chitobiose => N-Acetyl-D-glucosamine. Chitobiose + H2O <=> 2 N-Acetyl-D-glucosamine (R00022, EC 3.2.1.52). Catalysed by hexosaminidase: prwr041_04720.
N-Acetylmuramic acid 6-phosphate <=> N-Acetyl-D-glucosamine 6-phosphate. (R)-Lactate + N-Acetyl-D-glucosamine 6-phosphate <=> N-Acetylmuramic acid 6-phosphate + H2O (R08555, EC 4.2.1.126). Catalysed by N-acetylmuramic acid 6-phosphate etherase: murQ (prwr041_15720).
alpha-D-Glucose 6-phosphate <=> beta-D-Fructose 6-phosphate (R02740, EC 5.3.1.9). Catalysed by glucose-6-phosphate isomerase: pgi (prwr041_05550).
alpha-D-Glucose 6-phosphate <=> D-Fructose 6-phosphate (R13199, EC 5.3.1.9). Catalysed by glucose-6-phosphate isomerase: pgi.
D-Glucose 1-phosphate => dTDP-glucose. dTTP + D-Glucose 1-phosphate <=> Diphosphate + dTDP-glucose (R02328, EC 2.7.7.24). Catalysed by glucose-1-phosphate thymidylyltransferase: prwr041_20620.
1,4-beta-D-Xylan => D-Xylose. D-Xylose + 1,4-beta-D-Xylan <=> 1,4-beta-D-Xylan + H2O (R01433, EC 3.2.1.37). Catalysed by xylan 1,4-beta-xylosidase: prwr041_12970, prwr041_15690.
UDP-L-arabinose <=> UDP-L-arabinofuranose (R09009, EC 5.4.99.9). Catalysed by UDP-galactopyranose mutase: prwr041_19430.
Arabinan => L-Arabinose. Arabinan + H2O <=> Arabinan + L-Arabinose (R01762, EC 3.2.1.55). Catalysed by alpha-L-arabinofuranosidase: prwr041_25160; arabinoxylan arabinofuranohydrolase: xynD_1 (prwr041_06680), xynD_2 (prwr041_06690).
D-Fructose => D-Fructose 6-phosphate. ATP + D-Fructose <=> ADP + D-Fructose 6-phosphate (R00760, EC 2.7.1.4). Catalysed by fructokinase: prwr041_05990, prwr041_10440, prwr041_13230.

The pathway described above: Amino sugar and nucleotide sugar metabolism - Prevotella herbatica
KEGG pathway pher00520
Class: Metabolism > Glycan biosynthesis and metabolism

## Modules complete in this genome
UDP-Galf biosynthesis, UDP-Glc => UDP-Galf (M01004)
GDP-Man biosynthesis, Fru-6P => GDP-Man (M01000)
